One subsystem of AGORA2 Dyadobacter fermentans DSM 18053, a genome-scale metabolic model of Dyadobacter fermentans DSM 18053, version 2.01: 154 reactions and 28 genes (part 2 of 2).

- Glycerol 3-phosphate + H+ + fa3coa,Iso-C15:0 CoA Isopentadecanoyl-CoA -> 1-isopentadecanoyl-sn-glycerol 3-phosphate (13-methyl-tetradecanoyl, iso-C15) + CoA in the cytosol. isopentadecanoyl-glycerol-3-phosphate O-acyltransferase (EC 2.3.1.15), encoded by g.1690.peg.3465 and g.1690.peg.3974. MetaNetX MNXR28665.
- 1-isopentadecanoyl-sn-glycerol 3-phosphate (13-methyl-tetradecanoyl, iso-C15) + fa3coa,Iso-C15:0 CoA Isopentadecanoyl-CoA -> CoA + H+ + 1,2-diisopentadecanoyl-sn-glycerol 3-phosphate (13-methyl-tetradecanoyl, iso-C15) in the cytosol. isopentadecanoyl-1-acylglycerol-3-phosphate O-acyltransferase (EC 2.3.1.51), encoded by g.1690.peg.5834 or g.1690.peg.3679. MetaNetX MNXR28674.
- CTP + H+ + 1,2-diisopentadecanoyl-sn-glycerol 3-phosphate (13-methyl-tetradecanoyl, iso-C15) -> CDP-1,2-diisopentadecanoylglycerol (13-methyl-tetradecanoyl, iso-C15) + Diphosphate in the cytosol. isopentadecanoyl-phosphatidate cytidylyltransferase (EC 2.7.7.41), encoded by g.1690.peg.2931. MetaNetX MNXR80504.
- CDP-1,2-diisopentadecanoylglycerol (13-methyl-tetradecanoyl, iso-C15) + L-serine -> CMP + H+ + Phosphatidylserine (13-methyl-tetradecanoyl, iso-C15) in the cytosol. isopentadecanoyl-CDPdiacylglycerol-serine O-phosphatidyltransferase (EC 2.7.8.8), encoded by g.1690.peg.4420. MetaNetX MNXR28686.
- H+ + Phosphatidylserine (13-methyl-tetradecanoyl, iso-C15) -> CO2 + Phosphatidylethanolamine (13-methyl-tetradecanoyl, iso-C15) in the cytosol. isopentadecanoyl-phosphatidylserine decarboxylase (EC 4.1.1.65), encoded by g.1690.peg.2256. MetaNetX MNXR28692.
- Glycerol 3-phosphate + H+ + fa6coa,Iso-C16:0 CoA Isohexadecanoyl-CoA -> 1-isohexadecanoyl-sn-glycerol 3-phosphate (14-methyl-pentadecanoyl, iso-C16) + CoA in the cytosol. isohexadecanoyl-glycerol-3-phosphate O-acyltransferase (EC 2.3.1.15), encoded by g.1690.peg.3465 and g.1690.peg.3974. MetaNetX MNXR28667.
- 1-isohexadecanoyl-sn-glycerol 3-phosphate (14-methyl-pentadecanoyl, iso-C16) + fa6coa,Iso-C16:0 CoA Isohexadecanoyl-CoA -> CoA + H+ + 1,2-diisohexadecanoyl-sn-glycerol 3-phosphate (14-methyl-pentadecanoyl, iso-C16) in the cytosol. isohexadecanoyl-1-acylglycerol-3-phosphate O-acyltransferase (EC 2.3.1.51), encoded by g.1690.peg.3679 or g.1690.peg.5834. MetaNetX MNXR28676.
- CTP + H+ + 1,2-diisohexadecanoyl-sn-glycerol 3-phosphate (14-methyl-pentadecanoyl, iso-C16) -> CDP-1,2-diisohexadecanoylglycerol (14-methyl-pentadecanoyl, iso-C16) + Diphosphate in the cytosol. isohexadecanoyl-phosphatidate cytidylyltransferase (EC 2.7.7.41), encoded by g.1690.peg.2931. MetaNetX MNXR80506.
- CDP-1,2-diisohexadecanoylglycerol (14-methyl-pentadecanoyl, iso-C16) + L-serine -> CMP + H+ + Phosphatidylserine (14-methyl-pentadecanoyl, iso-C16) in the cytosol. isohexadecanoyl-CDPdiacylglycerol-serine O-phosphatidyltransferase (EC 2.7.8.8), encoded by g.1690.peg.4420. MetaNetX MNXR28688.
- H+ + Phosphatidylserine (14-methyl-pentadecanoyl, iso-C16) -> CO2 + Phosphatidylethanolamine (14-methyl-pentadecanoyl, iso-C16) in the cytosol. isohexadecanoyl-phosphatidylserine decarboxylase (EC 4.1.1.65), encoded by g.1690.peg.2256. MetaNetX MNXR28694.
- Glycerol 3-phosphate + fa11coa, Iso-C17:0 CoA Isoheptadecanoyl-CoA -> 1-isoheptadecanoyl-sn-glycerol 3-phosphate (15-methyl-hexadecanoyl, iso-C17) + CoA in the cytosol. isoheptadecanoyl-glycerol-3-phosphate O-acyltransferase (EC 2.3.1.15), encoded by g.1690.peg.3974 and g.1690.peg.3465. MetaNetX MNXR28662.
- 1-isoheptadecanoyl-sn-glycerol 3-phosphate (15-methyl-hexadecanoyl, iso-C17) + fa11coa, Iso-C17:0 CoA Isoheptadecanoyl-CoA -> CoA + 1,2-diisoheptadecanoyl-sn-glycerol 3-phosphate (15-methyl-hexadecanoyl, iso-C17) in the cytosol. isoheptadecanoyl-1-acylglycerol-3-phosphate O-acyltransferase (EC 2.3.1.51), encoded by g.1690.peg.5834 or g.1690.peg.3679. MetaNetX MNXR28672.
- CTP + H+ + 1,2-diisoheptadecanoyl-sn-glycerol 3-phosphate (15-methyl-hexadecanoyl, iso-C17) -> CDP-1,2-diisoheptadecanoylglycerol (15-methyl-hexadecanoyl, iso-C17) + Diphosphate in the cytosol. isoheptadecanoyl-phosphatidate cytidylyltransferase (EC 2.7.7.41), encoded by g.1690.peg.2931. MetaNetX MNXR80501.
- CDP-1,2-diisoheptadecanoylglycerol (15-methyl-hexadecanoyl, iso-C17) + Glycerol 3-phosphate -> CMP + H+ + Phosphatidylglycerophosphate (15-methyl-hexadecanoyl, iso-C17) in the cytosol. isoheptadecanoyl-CDPdiacylglycerolsn-glycerol-3-phosphate 3-phosphatidyltransferase (EC 2.7.8.5), no gene assigned. MetaNetX MNXR28716.
- H2O + Phosphatidylglycerophosphate (15-methyl-hexadecanoyl, iso-C17) -> Phosphatidylglycerol (15-methyl-hexadecanoyl, iso-C17) + phosphate in the cytosol. isoheptadecanoyl-Phosphatidylglycerophosphate phosphohydrolase (EC 3.1.3.27), no gene assigned. MetaNetX MNXR28722.
- CDP-1,2-diisoheptadecanoylglycerol (15-methyl-hexadecanoyl, iso-C17) + L-serine -> CMP + H+ + Phosphatidylserine (15-methyl-hexadecanoyl, iso-C17) in the cytosol. isoheptadecanoyl-CDPdiacylglycerol-serine O-phosphatidyltransferase (EC 2.7.8.8), encoded by g.1690.peg.4420. MetaNetX MNXR28683.
- H+ + Phosphatidylserine (15-methyl-hexadecanoyl, iso-C17) -> CO2 + Phosphatidylethanolamine (15-methyl-hexadecanoyl, iso-C17) in the cytosol. isoheptadecanoyl-phosphatidylserine decarboxylase (EC 4.1.1.65), encoded by g.1690.peg.2256. MetaNetX MNXR28689.
- Glycerol 3-phosphate + NAD+ <-> Dihydroxyacetone phosphate + H+ + NADH in the cytosol. Glycerol-3-Phosphate Dehydrogenase (NAD) (EC 1.1.1.94), encoded by g.1690.peg.2379 or g.1690.peg.2379. MetaNetX MNXR2438.
- Dihydroxyacetone phosphate + H2O -> glycerone + phosphate in the cytosol. Alkaline Phosphatase (EC 3.1.3.1), encoded by g.1690.peg.428 or g.1690.peg.509 or g.1690.peg.2534 or g.1690.peg.2921 or g.1690.peg.1209. MetaNetX MNXR662.
- Glycerol 3-phosphate + NADP+ -> Dihydroxyacetone phosphate + H+ + NADPH in the cytosol. glycerol-3-phosphate dehydrogenase (NADP) (EC 1.1.1.94), encoded by g.1690.peg.2379 or g.1690.peg.2379. Rhea 11099; KEGG R00844; MetaNetX MNXR99877.
- FAD + Glycerol 3-phosphate -> Dihydroxyacetone phosphate + FADH2 in the cytosol. glycerol 3 phosphate dehydrogenase FAD irreversible, encoded by g.1690.peg.1831.
- CDP-1,2-dioctadecanoylglycerol + L-serine -> CMP + H+ + phosphatidylserine (dioctadecanoyl, n-C18:0) in the cytosol. Phosphatidylserine syntase (n-C18:0) (EC 2.7.8.8), encoded by g.1690.peg.4420. MetaNetX MNXR69817.
- H+ + phosphatidylserine (dioctadecanoyl, n-C18:0) -> CO2 + phosphatidylethanolamine (dioctadecanoyl, n-C18:0) in the cytosol. Phosphatidylserine decarboxylase (n-C18:0) (EC 4.1.1.65), encoded by g.1690.peg.2256. MetaNetX MNXR69806.
- 1,2-Diacyl-sn-glycerol (didodecanoyl, n-C12:0) + ATP -> ADP + H+ + 1,2-didodecanoyl-sn-glycerol 3-phosphate in the cytosol. diacylglycerol kinase (n-C12:0) (EC 2.7.1.107), encoded by g.1690.peg.4299. MetaNetX MNXR94179.
- 1,2-Diacyl-sn-glycerol (ditetradecanoyl, n-C14:0) + ATP -> ADP + H+ + 1,2-ditetradecanoyl-sn-glycerol 3-phosphate in the cytosol. diacylglycerol kinase (n-C14:0) (EC 2.7.1.107), encoded by g.1690.peg.4299. MetaNetX MNXR94180.
- 1,2-Diacyl-sn-glycerol (ditetradec-7-enoyl, n-C14:1) + ATP -> ADP + H+ + 1,2-ditetradec-7-enoyl-sn-glycerol 3-phosphate in the cytosol. diacylglycerol kinase (n-C14:1) (EC 2.7.1.107), encoded by g.1690.peg.4299. MetaNetX MNXR94181.
- 1,2-Diacyl-sn-glycerol (dihexadecanoyl, n-C16:0) + ATP -> ADP + H+ + 1,2-dihexadecanoyl-sn-glycerol 3-phosphate in the cytosol. diacylglycerol kinase (n-C16:0) (EC 2.7.1.107), encoded by g.1690.peg.4299. MetaNetX MNXR82117.
- 1,2-Diacyl-sn-glycerol (dihexadec-9-enoyl, n-C16:1) + ATP -> ADP + H+ + 1,2-dihexadec-9-enoyl-sn-glycerol 3-phosphate in the cytosol. diacylglycerol kinase (n-C16:1) (EC 2.7.1.107), encoded by g.1690.peg.4299. MetaNetX MNXR94182.
- 1,2-Diacyl-sn-glycerol (dioctadecanoyl, n-C18:0) + ATP -> ADP + H+ + 1,2-dioctadecanoyl-sn-glycerol 3-phosphate in the cytosol. diacylglycerol kinase (n-C18:0) (EC 2.7.1.107), encoded by g.1690.peg.4299. MetaNetX MNXR94183.
- 1,2-Diacyl-sn-glycerol (dioctadec-11-enoyl, n-C18:1) + ATP -> ADP + H+ + 1,2-dioctadec-11-enoyl-sn-glycerol 3-phosphate in the cytosol. diacylglycerol kinase (n-C18:1) (EC 2.7.1.107), encoded by g.1690.peg.4299. MetaNetX MNXR94184.
- sn-Glycero-3-phosphocholine + H2O -> Choline + Glycerol 3-phosphate + H+ in the cytosol. Glycerophosphodiester Phosphodiesterase (Glycerophosphocholine) (EC 3.1.4.2, 3.1.4.46), encoded by g.1690.peg.2166 or g.1690.peg.613 or g.1690.peg.2489 or g.1690.peg.3080 or g.1690.peg.1645 or g.1690.peg.4599. Rhea 16064; KEGG R01030; MetaNetX MNXR100410.
- ATP + Choline -> ADP + choline phosphate(1-) + H+ in the cytosol. Choline Kinase (EC 2.7.1.32), encoded by g.1690.peg.4101. Rhea 12840; KEGG R01021; MetaNetX MNXR96702.
- 1,2-Dianteisoheptadecanoyl-sn-glycerol + ATP -> ADP + H+ + 1,2-dianteisoheptadecanoyl-sn-glycerol 3-phosphate (14-methyl-hexadecanoyl, anteiso-C17) in the cytosol. anteisoheptadecanoyl-Diacylglycerol kinase (EC 2.7.1.107), encoded by g.1690.peg.4299. MetaNetX MNXR28711.
- 1,2-Dianteisopentadecanoyl-sn-glycerol + ATP -> ADP + H+ + 1,2-dianteisopentadecanoyl-sn-glycerol 3-phosphate (12-methyl-tetradecanoyl, anteiso-C15) in the cytosol. anteisopentadecanoyl-Diacylglycerol kinase (EC 2.7.1.107), encoded by g.1690.peg.4299. MetaNetX MNXR28714.
- 1,2-Diisoheptadecanoyl-sn-glycerol + ATP -> ADP + H+ + 1,2-diisoheptadecanoyl-sn-glycerol 3-phosphate (15-methyl-hexadecanoyl, iso-C17) in the cytosol. isoheptadecanoyl-Diacylglycerol kinase (EC 2.7.1.107), encoded by g.1690.peg.4299. MetaNetX MNXR28710.
- 1,2-Diisohexadecanoyl-sn-glycerol + ATP -> ADP + H+ + 1,2-diisohexadecanoyl-sn-glycerol 3-phosphate (14-methyl-pentadecanoyl, iso-C16) in the cytosol. isohexadecanoyl-Diacylglycerol kinase (EC 2.7.1.107), encoded by g.1690.peg.4299. MetaNetX MNXR28715.
- 1,2-Diisopentadecanoyl-sn-glycerol + ATP -> ADP + H+ + 1,2-diisopentadecanoyl-sn-glycerol 3-phosphate (13-methyl-tetradecanoyl, iso-C15) in the cytosol. isopentadecanoyl-Diacylglycerol kinase (EC 2.7.1.107), encoded by g.1690.peg.4299. MetaNetX MNXR28713.
- 1,2-Diisotetradecanoyl-sn-glycerol + ATP -> ADP + H+ + 1,2-diisotetradecanoyl-sn-glycerol 3-phosphate (12-methyl-tridecanoyl, iso-C14) in the cytosol. isotetradecanoyl-Diacylglycerol kinase (EC 2.7.1.107), encoded by g.1690.peg.4299. MetaNetX MNXR28712.
- 1-Acyl-sn-glycero-3-phosphoethanolamine (n-C12:0) + H2O -> laurate + sn-Glycero-3-phosphoethanolamine + H+ in the cytosol. Lysophospholipase L1 (2-acylglycerophosphoethanolamine, n-C12:0) (EC 3.1.1.5), encoded by g.1690.peg.2338 or g.1690.peg.1961. MetaNetX MNXR94194.
- sn-Glycero-3-phosphoethanolamine + H2O -> Ethanolamine + Glycerol 3-phosphate + H+ in the cytosol. Glycerophosphodiester phosphodiesterase (Glycerophosphoethanolamine) (EC 3.1.4.46), encoded by g.1690.peg.4599 or g.1690.peg.1645 or g.1690.peg.3080 or g.1690.peg.613 or g.1690.peg.2489 or g.1690.peg.2166. MetaNetX MNXR2803.
- 1-Acyl-sn-glycero-3-phosphoethanolamine (n-C14:0) + H2O -> sn-Glycero-3-phosphoethanolamine + H+ + tetradecanoate (n-C14:0) in the cytosol. Lysophospholipase L1 (2-acylglycerophosphoethanolamine, n-C14:0) (EC 3.1.1.5), encoded by g.1690.peg.1961 or g.1690.peg.2338. MetaNetX MNXR3277.
- 1-Acyl-sn-glycero-3-phosphoethanolamine (n-C14:1) + H2O -> sn-Glycero-3-phosphoethanolamine + H+ + tetradecenoate (n-C14:1) in the cytosol. Lysophospholipase L1 (2-acylglycerophosphoethanolamine, n-C14:1) (EC 3.1.1.5), encoded by g.1690.peg.1961 or g.1690.peg.2338. MetaNetX MNXR94195.
- 1-Acyl-sn-glycero-3-phosphoethanolamine (n-C16:0) + H2O -> sn-Glycero-3-phosphoethanolamine + H+ + Hexadecanoate (n-C16:0) in the cytosol. Lysophospholipase L1 (2-acylglycerophosphoethanolamine, n-C16:0) (EC 3.1.1.5), encoded by g.1690.peg.2338 or g.1690.peg.1961. MetaNetX MNXR3279.
- 1-Acyl-sn-glycero-3-phosphoethanolamine (n-C16:1) + H2O -> sn-Glycero-3-phosphoethanolamine + H+ + Hexadecenoate (n-C16:1) in the cytosol. Lysophospholipase L1 (2-acylglycerophosphoethanolamine, n-C16:1) (EC 3.1.1.5), encoded by g.1690.peg.2338 or g.1690.peg.1961. MetaNetX MNXR94196.
- 1-Acyl-sn-glycero-3-phosphoethanolamine (n-C18:0) + H2O -> sn-Glycero-3-phosphoethanolamine + H+ + octadecanoate (n-C18:0) in the cytosol. Lysophospholipase L1 (2-acylglycerophosphoethanolamine, n-C18:0) (EC 3.1.1.5), encoded by g.1690.peg.1961 or g.1690.peg.2338. MetaNetX MNXR80382.
- 1-Acyl-sn-glycero-3-phosphoethanolamine (n-C18:1) + H2O -> sn-Glycero-3-phosphoethanolamine + H+ + octadecenoate (n-C18:1) in the cytosol. Lysophospholipase L1 (2-acylglycerophosphoethanolamine, n-C18:1) (EC 3.1.1.5), encoded by g.1690.peg.2338 or g.1690.peg.1961. MetaNetX MNXR80383.
- 1-Acyl-sn-glycero-3-phosphoglycerol (n-C12:0) + H2O -> laurate + Glycerophosphoglycerol + H+ in the cytosol. Lysophospholipase L1 (2-acylglycerophosphoglycerol, n-C12:0) (EC 3.1.1.5), encoded by g.1690.peg.2338 or g.1690.peg.1961. MetaNetX MNXR94197.
- Glycerophosphoglycerol + H2O -> Glycerol 3-phosphate + Glycerol + H+ in the cytosol. Glycerophosphodiester phosphodiesterase (Glycerophosphoglycerol) (EC 3.1.4.46), encoded by g.1690.peg.2166 or g.1690.peg.613 or g.1690.peg.2489 or g.1690.peg.3080 or g.1690.peg.1645 or g.1690.peg.4599. MetaNetX MNXR69183.
- 1-Acyl-sn-glycero-3-phosphoglycerol (n-C14:0) + H2O -> Glycerophosphoglycerol + H+ + tetradecanoate (n-C14:0) in the cytosol. Lysophospholipase L1 (2-acylglycerophosphoglycerol, n-C14:0) (EC 3.1.1.5), encoded by g.1690.peg.1961 or g.1690.peg.2338. MetaNetX MNXR94198.
- 1-Acyl-sn-glycero-3-phosphoglycerol (n-C14:1) + H2O -> Glycerophosphoglycerol + H+ + tetradecenoate (n-C14:1) in the cytosol. Lysophospholipase L1 (2-acylglycerophosphoglycerol, n-C14:1) (EC 3.1.1.5), encoded by g.1690.peg.1961 or g.1690.peg.2338. MetaNetX MNXR94199.
- 1-Acyl-sn-glycero-3-phosphoglycerol (n-C16:0) + H2O -> Glycerophosphoglycerol + H+ + Hexadecanoate (n-C16:0) in the cytosol. Lysophospholipase L1 (2-acylglycerophosphoglycerol, n-C16:0) (EC 3.1.1.5), encoded by g.1690.peg.1961 or g.1690.peg.2338. MetaNetX MNXR94200.
- 1-Acyl-sn-glycero-3-phosphoglycerol (n-C16:1) + H2O -> Glycerophosphoglycerol + H+ + Hexadecenoate (n-C16:1) in the cytosol. Lysophospholipase L1 (2-acylglycerophosphoglycerol, n-C16:1) (EC 3.1.1.5), encoded by g.1690.peg.2338 or g.1690.peg.1961. MetaNetX MNXR94201.
- 1-Acyl-sn-glycero-3-phosphoglycerol (n-C18:0) + H2O -> Glycerophosphoglycerol + H+ + octadecanoate (n-C18:0) in the cytosol. Lysophospholipase L1 (2-acylglycerophosphoglycerol, n-C18:0) (EC 3.1.1.5), encoded by g.1690.peg.2338 or g.1690.peg.1961. MetaNetX MNXR94202.
- 1-Acyl-sn-glycero-3-phosphoglycerol (n-C18:1) + H2O -> Glycerophosphoglycerol + H+ + octadecenoate (n-C18:1) in the cytosol. Lysophospholipase L1 (2-acylglycerophosphoglycerol, n-C18:1) (EC 3.1.1.5), encoded by g.1690.peg.2338 or g.1690.peg.1961. MetaNetX MNXR69346.
- 2-dodecanoyl-sn-glycerol 3-phosphate + H2O -> laurate + Glycerol 3-phosphate + 2 H+ in the cytosol. Lysophospholipase L2 (2-acylglycerophosphotidate, n-C12:0) (EC 3.1.1.5), encoded by g.1690.peg.1961 or g.1690.peg.2338. MetaNetX MNXR69347.
- 2-tetradecanoyl-sn-glycerol 3-phosphate + H2O -> Glycerol 3-phosphate + 2 H+ + tetradecanoate (n-C14:0) in the cytosol. Lysophospholipase L2 (2-acylglycerophosphotidate, n-C14:0) (EC 3.1.1.5), encoded by g.1690.peg.2338 or g.1690.peg.1961. MetaNetX MNXR69348.
- 2-tetradec-7-enoyl-sn-glycerol 3-phosphate + H2O -> Glycerol 3-phosphate + 2 H+ + tetradecenoate (n-C14:1) in the cytosol. Lysophospholipase L2 (2-acylglycerophosphotidate, n-C14:1) (EC 3.1.1.5), encoded by g.1690.peg.1961 or g.1690.peg.2338. MetaNetX MNXR69349.
- 2-hexadecanoyl-sn-glycerol 3-phosphate + H2O -> Glycerol 3-phosphate + 2 H+ + Hexadecanoate (n-C16:0) in the cytosol. Lysophospholipase L2 (2-acylglycerophosphotidate, n-C16:0) (EC 3.1.1.5), encoded by g.1690.peg.2338 or g.1690.peg.1961. MetaNetX MNXR83224.
- 2-hexadec-9-enoyl-sn-glycerol 3-phosphate + H2O -> Glycerol 3-phosphate + 2 H+ + Hexadecenoate (n-C16:1) in the cytosol. Lysophospholipase L2 (2-acylglycerophosphotidate, n-C16:1) (EC 3.1.1.5), encoded by g.1690.peg.1961 or g.1690.peg.2338. MetaNetX MNXR80385.
- 2-octadecanoyl-sn-glycerol 3-phosphate + H2O -> Glycerol 3-phosphate + 2 H+ + octadecanoate (n-C18:0) in the cytosol. Lysophospholipase L2 (2-acylglycerophosphotidate, n-C18:0) (EC 3.1.1.5), encoded by g.1690.peg.2338 or g.1690.peg.1961. MetaNetX MNXR83225.
- 2-octadec-11-enoyl-sn-glycerol 3-phosphate + H2O -> Glycerol 3-phosphate + 2 H+ + octadecenoate (n-C18:1) in the cytosol. Lysophospholipase L2 (2-acylglycerophosphotidate, n-C18:1) (EC 3.1.1.5), encoded by g.1690.peg.2338 or g.1690.peg.1961. MetaNetX MNXR69352.
- 2-Acyl-sn-glycero-3-phosphoethanolamine (n-C12:0) + H2O -> laurate + sn-Glycero-3-phosphoethanolamine + H+ in the cytosol. Lysophospholipase L2 (2-acylglycerophosphoethanolamine, n-C12:0) (EC 3.1.1.5), encoded by g.1690.peg.2338 or g.1690.peg.1961. MetaNetX MNXR94217.
- 2-Acyl-sn-glycero-3-phosphoethanolamine (n-C14:0) + H2O -> sn-Glycero-3-phosphoethanolamine + H+ + tetradecanoate (n-C14:0) in the cytosol. Lysophospholipase L2 (2-acylglycerophosphoethanolamine, n-C14:0) (EC 3.1.1.5), encoded by g.1690.peg.2338 or g.1690.peg.1961. MetaNetX MNXR3312.
- 2-Acyl-sn-glycero-3-phosphoethanolamine (n-C14:1) + H2O -> sn-Glycero-3-phosphoethanolamine + H+ + tetradecenoate (n-C14:1) in the cytosol. Lysophospholipase L2 (2-acylglycerophosphoethanolamine, n-C14:1) (EC 3.1.1.5), encoded by g.1690.peg.2338 or g.1690.peg.1961. MetaNetX MNXR94218.
- 2-Acyl-sn-glycero-3-phosphoethanolamine (n-C16:0) + H2O -> sn-Glycero-3-phosphoethanolamine + H+ + Hexadecanoate (n-C16:0) in the cytosol. Lysophospholipase L2 (2-acylglycerophosphoethanolamine, n-C16:0) (EC 3.1.1.5), encoded by g.1690.peg.1961 or g.1690.peg.2338. MetaNetX MNXR69370.
- 2-Acyl-sn-glycero-3-phosphoethanolamine (n-C16:1) + H2O -> sn-Glycero-3-phosphoethanolamine + H+ + Hexadecenoate (n-C16:1) in the cytosol. Lysophospholipase L2 (2-acylglycerophosphoethanolamine, n-C16:1) (EC 3.1.1.5), encoded by g.1690.peg.2338 or g.1690.peg.1961. MetaNetX MNXR94219.
- 2-Acyl-sn-glycero-3-phosphoethanolamine (n-C18:0) + H2O -> sn-Glycero-3-phosphoethanolamine + H+ + octadecanoate (n-C18:0) in the cytosol. Lysophospholipase L2 (2-acylglycerophosphoethanolamine, n-C18:0) (EC 3.1.1.5), encoded by g.1690.peg.1961 or g.1690.peg.2338. MetaNetX MNXR69371.
- 2-Acyl-sn-glycero-3-phosphoethanolamine (n-C18:1) + H2O -> sn-Glycero-3-phosphoethanolamine + H+ + octadecenoate (n-C18:1) in the cytosol. Lysophospholipase L2 (2-acylglycerophosphoethanolamine, n-C18:1) (EC 3.1.1.5), encoded by g.1690.peg.2338 or g.1690.peg.1961. MetaNetX MNXR94220.
- 2-Acyl-sn-glycero-3-phosphoglycerol (n-C12:0) + H2O -> laurate + Glycerophosphoglycerol + H+ in the cytosol. Lysophospholipase L2 (2-acylglycerophosphoglycerol, n-C12:0) (EC 3.1.1.5), encoded by g.1690.peg.2338 or g.1690.peg.1961. MetaNetX MNXR94221.
- 2-Acyl-sn-glycero-3-phosphoglycerol (n-C14:0) + H2O -> Glycerophosphoglycerol + H+ + tetradecanoate (n-C14:0) in the cytosol. Lysophospholipase L2 (2-acylglycerophosphoglycerol, n-C14:0) (EC 3.1.1.5), encoded by g.1690.peg.2338 or g.1690.peg.1961. MetaNetX MNXR94222.
- 2-Acyl-sn-glycero-3-phosphoglycerol (n-C14:1) + H2O -> Glycerophosphoglycerol + H+ + tetradecenoate (n-C14:1) in the cytosol. Lysophospholipase L2 (2-acylglycerophosphoglycerol, n-C14:1) (EC 3.1.1.5), encoded by g.1690.peg.1961 or g.1690.peg.2338. MetaNetX MNXR94223.
- 2-Acyl-sn-glycero-3-phosphoglycerol (n-C16:0) + H2O -> Glycerophosphoglycerol + H+ + Hexadecanoate (n-C16:0) in the cytosol. Lysophospholipase L2 (2-acylglycerophosphoglycerol, n-C16:0) (EC 3.1.1.5), encoded by g.1690.peg.2338 or g.1690.peg.1961. MetaNetX MNXR94224.
- 2-Acyl-sn-glycero-3-phosphoglycerol (n-C16:1) + H2O -> Glycerophosphoglycerol + H+ + Hexadecenoate (n-C16:1) in the cytosol. Lysophospholipase L2 (2-acylglycerophosphoglycerol, n-C16:1) (EC 3.1.1.5), encoded by g.1690.peg.2338 or g.1690.peg.1961. MetaNetX MNXR94225.
- 2-Acyl-sn-glycero-3-phosphoglycerol (n-C18:0) + H2O -> Glycerophosphoglycerol + H+ + octadecanoate (n-C18:0) in the cytosol. Lysophospholipase L2 (2-acylglycerophosphoglycerol, n-C18:0) (EC 3.1.1.5), encoded by g.1690.peg.1961 or g.1690.peg.2338. MetaNetX MNXR94226.
- 2-Acyl-sn-glycero-3-phosphoglycerol (n-C18:1) + H2O -> Glycerophosphoglycerol + H+ + octadecenoate (n-C18:1) in the cytosol. Lysophospholipase L2 (2-acylglycerophosphoglycerol, n-C18:1) (EC 3.1.1.5), encoded by g.1690.peg.2338 or g.1690.peg.1961. MetaNetX MNXR94227.
- CTP + O-phosphonatoethanaminium(1-) + H+ -> CDP-ethanolamine(1-) + Diphosphate in the cytosol. Phosphoethanolamine Cytidyltransferase (EC 2.7.7.14), encoded by g.1690.peg.3887. Rhea 24595; KEGG R02038; MetaNetX MNXR102498.

Subsystem: Glycerophospholipid metabolism